Glycine and Serine Metabolism in Deinococcus deserti VCD115
Subsystem of EMBL GEMs Deinococcus deserti VCD115, a genome-scale metabolic model of Deinococcus deserti VCD115. It holds 11 reactions and 12 genes.
The model file names no subsystems; reactions are grouped by the subsystem or pathway that their identifiers have in BiGG, VMH, KEGG or MetaCyc, so a group may be only a fragment of its pathway.

- L-Alanine + Glyoxylate ⇌ Glycine + Pyruvate in the cytosol. Alanine glyoxylate aminotransferase  irreversible (EC 2.6.1.44), encoded by WP_012692988.1.
- L-Serine + 5,6,7,8-Tetrahydrofolate ⇌ Glycine + H2O + 5,10-Methylenetetrahydrofolate in the cytosol. Glycine hydroxymethyltransferase, reversible (EC 2.1.2.1), encoded by WP_012694239.1.
- Acetyl-CoA + Glycine ⇌ L-2-Amino-3-oxobutanoate + CoA in the cytosol. Glycine C-acetyltransferase (EC 2.3.1.37), encoded by WP_012694426.1.
- NADP+ + D-Serine ⇌ 2-Aminomalonate semialdehyde + H+ + NADPH in the cytosol. D-serine dehydrogenase, encoded by WP_012694871.1.
- NADP+ + L-Serine ⇌ 2-Aminomalonate semialdehyde + H+ + NADPH in the cytosol. L-serine dehydrogenase (EC 1.1.1.276), encoded by WP_012694871.1.
- ATP + (R)-Glycerate → D-Glycerate 2-phosphate + ADP + H+ in the cytosol. Glycerate kinase (EC 2.7.1.31), encoded by WP_012694747.1.
- 3-Phospho-D-glycerate + NAD+ → 3-Phosphohydroxypyruvate + H+ + NADH in the cytosol. Phosphoglycerate dehydrogenase (EC 1.1.1.95), encoded by WP_012692983.1 or WP_012694955.1.
- 3-Phosphohydroxypyruvate + L-Glutamate → 2-Oxoglutarate + O-Phospho-L-serine in the cytosol. Phosphoserine transaminase (EC 2.6.1.52), no gene assigned.
- H2O + O-Phospho-L-serine → Phosphate + L-Serine in the cytosol. Phosphoserine phosphatase (L-serine) (EC 3.1.3.3), no gene assigned.
- L-Serine → Ammonium + Pyruvate in the cytosol. L-serine deaminase (EC 4.3.1.19), encoded by WP_012692385.1 or WP_012695074.1 or (WP_012693603.1 and WP_012693609.1).
- NAD+ + L-Threonine → L-2-Amino-3-oxobutanoate + H+ + NADH in the cytosol. L-threonine dehydrogenase (EC 1.1.1.103), encoded by WP_012692742.1.

Genes: WP_012692988.1, WP_012694871.1, WP_012694239.1, WP_012694426.1, WP_012694747.1, WP_012692983.1, WP_012694955.1, WP_012692385.1, WP_012695074.1, WP_012693603.1, WP_012693609.1, WP_012692742.1